Nitrogen metabolism in Marinactinospora thermotolerans DSM 45154
Subsystem of EMBL GEMs Marinactinospora thermotolerans DSM 45154, a genome-scale metabolic model of Marinactinospora thermotolerans DSM 45154. It holds 9 reactions and 11 genes.
The model file names no subsystems; reactions are grouped by the subsystem or pathway that their identifiers have in BiGG, VMH, KEGG or MetaCyc, so a group may be only a fragment of its pathway.

1. Allantoinase (ALLTN), EC 3.5.2.5
   Allantoin + H2O -> Allantoate + H+  (cytosol)
   Genes: WP_078760178.1 or WP_078760378.1

2. Carbamate kinase (CBMKr), EC 2.7.2.2
   ATP + CO2 + Ammonium <-> ADP + Carbamoyl phosphate + 2 H+  (cytosol)
   Genes: WP_078762426.1

3. GLYCL 2 (GLYCL_2), EC 2.1.2.10
   CO2 + 5,10-Methylenetetrahydrofolate + NADH + Ammonium -> Glycine + NAD+ + 5,6,7,8-Tetrahydrofolate  (cytosol)
   Genes: WP_078762317.1

4. Carboxylic acid dissociation (H2CO3D)
   CO2 + H2O <-> Carbonic acid  (cytosol)
   Genes: WP_078760594.1 or WP_078763591.1

5. Nitric oxide dioxygenase (NODOx), EC 1.14.12.17
   NADH + 2 Nitric oxide + 2 O2 -> H+ + NAD+ + 2 Nitrate  (cytosol)
   Genes: WP_078763423.1

6. Nitric oxide dioxygenase (NODOy), EC 1.14.12.17
   NADPH + 2 Nitric oxide + 2 O2 -> H+ + NADP+ + 2 Nitrate  (cytosol)
   Genes: WP_078763423.1

7. Nitrite reductase (NADH) (NTRIRx)
   4 H+ + 3 NADH + Nitrite -> H2O + 3 NAD+ + Ammonium hydroxide  (cytosol)
   Genes: WP_078761313.1 and WP_078761314.1 and WP_078762559.1

8. Nitrite reductase (NADPH) (NTRIRy), EC 1.7.1.4
   4 H+ + 3 NADPH + Nitrite -> H2O + 3 NADP+ + Ammonium hydroxide  (cytosol)
   Genes: WP_078761313.1 and WP_078761314.1 and WP_078762559.1

9. Ureidoglycolate hydrolase (UGLYCH), EC 3.5.3.19
   2 H+ + H2O + (-)-Ureidoglycolate -> CO2 + Glyoxylate + 2 Ammonium  (cytosol)
   Genes: WP_078760986.1